Organism: Rhodococcus wratislaviensis NBRC 100605. Proteins placed by automatic annotation (unreviewed entries).

Sub-pathway: succinyl-CoA from 2-oxoglutarate (dehydrogenase route)
Step 1 of 1: dihydrolipoyllysine-residue succinyltransferase (EC 2.3.1.61); oxoglutarate dehydrogenase (succinyl-transferring) (EC 1.2.4.2); 2-oxoglutarate decarboxylase (EC 4.1.1.71); 2-hydroxy-3-oxoadipate synthase (EC 2.2.1.5). Genes: sucA (RW1_096_00550, X0RIC6)
  N(6)-[(R)-dihydrolipoyl]-L-lysyl-[protein] + succinyl-CoA = N(6)-[(R)-S(8)-succinyldihydrolipoyl]-L-lysyl-[protein] + CoA [RHEA:15213]
  N(6)-[(R)-lipoyl]-L-lysyl-[protein] + 2-oxoglutarate + H(+) = N(6)-[(R)-S(8)-succinyldihydrolipoyl]-L-lysyl-[protein] + CO2 [RHEA:12188]
  2-oxoglutarate + H(+) = succinate semialdehyde + CO2 [RHEA:10524]
  glyoxylate + 2-oxoglutarate + H(+) = 2-hydroxy-3-oxoadipate + CO2 [RHEA:14341]

Sub-pathway: succinate from succinyl-CoA (ligase route)
Step 1 of 1: succinate--CoA ligase (ADP-forming) (EC 6.2.1.5); succinate--CoA ligase (GDP-forming) (EC 6.2.1.4). Genes: sucD (RW1_095_01710, X0Q2U8), sucC (RW1_095_01700, X0Q329)
  succinate + ATP + CoA = succinyl-CoA + ADP + phosphate [RHEA:17661]
  GTP + succinate + CoA = succinyl-CoA + GDP + phosphate [RHEA:22120]

Sub-pathway: fumarate from succinate (eukaryal route)
Step 1 of 1: succinate dehydrogenase (EC 1.3.5.1). Genes: sdhA (RW1_096_02960, X0RJ35)
  a quinone + succinate = fumarate + a quinol [RHEA:40523]

Sub-pathway: (S)-malate from fumarate
Step 1 of 1: fumarate hydratase (EC 4.2.1.2). Genes: fumC (RW1_018_00600, X0Q2E1)
  (S)-malate = fumarate + H2O [RHEA:12460]

Sub-pathway: oxaloacetate from (S)-malate (quinone route)
Step 1 of 1: malate dehydrogenase (quinone) (EC 1.1.5.4). Genes: mqo (RW1_097_03070, X0QKR2)
  (S)-malate + a quinone = a quinol + oxaloacetate [RHEA:46012]

Sub-pathway: isocitrate from oxaloacetate
Step 1 of 2: citrate synthase (unknown stereospecificity) (EC 2.3.3.16); citrate (Si)-synthase (EC 2.3.3.1). Genes: prpC (RW1_004_02220, X0PKG0), gltA (RW1_032_00580, X0R6P9)
  oxaloacetate + acetyl-CoA + H2O = citrate + CoA + H(+) [RHEA:16845]
Step 2 of 2: aconitate hydratase (EC 4.2.1.3); 2-methylisocitrate dehydratase (EC 4.2.1.99). Genes: acn (RW1_047_00340, X0QAN9)
  citrate = D-threo-isocitrate [RHEA:10336]
  (2S,3R)-3-hydroxybutane-1,2,3-tricarboxylate = 2-methyl-cis-aconitate + H2O [RHEA:17941]

Not placed at a step:
Other members. Genes: RW1_032_00630 (X0PU16), RW1_037_00010 (X0PV67), RW1_056_00510 (X0QAK7)

Pathway: tricarboxylic acid cycle (carbohydrate metabolism) in Rhodococcus wratislaviensis NBRC 100605.
